A KEGG organism pathway
Organism: Lactococcus taiwanensis (Prokaryotes > Bacteria > Bacilli > Lactococcus)
Derived from the reference map by orthology, which does not show that the pathway is active here.

Reactions:
  di-trans,poly-cis-Undecaprenyl diphosphate => di-trans,poly-cis-Undecaprenyl phosphate. di-trans,poly-cis-Undecaprenyl diphosphate + H2O <=> di-trans,poly-cis-Undecaprenyl phosphate + Orthophosphate (R05627, EC 3.6.1.27). Catalysed by undecaprenyl-diphosphatase: JW886_00650.
  D-Alanine + (DAG)1 (Glc)2 (GlcNAc)1 (Gro)2 (*)1 (P)2 => (Ala)1 (DAG)1 (Glc)2 (GlcNAc)1 (Gro)2 (*)1 (P)2. ATP + D-Alanine + G13185 <=> AMP + Diphosphate + G13186 (R12812, EC 6.1.1.13). Catalysed by D-alanine--poly(phosphoribitol) ligase subunit 1: dltA (JW886_06075); membrane protein involved in D-alanine export: dltB (JW886_06070); D-alanine transfer protein: dltD (JW886_06060); D-alanine--poly(phosphoribitol) ligase subunit 2: dltC (JW886_06065).
  D-Alanine + (DAG)1 (Gal)2 (Glc)1 (Gro)2 (*)1 (P)2 => (Ala)1 (DAG)1 (Gal)2 (Glc)1 (Gro)2 (*)1 (P)2. ATP + D-Alanine + G13192 <=> AMP + Diphosphate + G13193 (R12904, EC 6.1.1.13). Catalysed by D-alanine--poly(phosphoribitol) ligase subunit 1: dltA; membrane protein involved in D-alanine export: dltB; D-alanine transfer protein: dltD; D-alanine--poly(phosphoribitol) ligase subunit 2: dltC.
  UDP-N-acetyl-D-glucosamine + di-trans,poly-cis-Undecaprenyl phosphate => N-Acetyl-alpha-D-glucosaminyl-diphospho-ditrans,octacis-undecaprenol. UDP-N-acetyl-D-glucosamine + di-trans,poly-cis-Undecaprenyl phosphate <=> N-Acetyl-alpha-D-glucosaminyl-diphospho-ditrans,octacis-undecaprenol + UMP (R12859, EC 2.7.8.33). Catalysed by UDP-GlcNAc:undecaprenyl-phosphate/decaprenyl-phosphate GlcNAc-1-phosphate transferase: JW886_08425.
  D-Alanine + alpha-Glycosylated WTA => (Ala)1 (Glc)1 (GlcNAc)1 (Gro)2 (ManNAc)1 (*)1 (P)2 (PP-Und)1. ATP + D-Alanine + alpha-Glycosylated WTA <=> AMP + Diphosphate + G13180 (R12863, EC 6.1.1.13). Catalysed by D-alanine--poly(phosphoribitol) ligase subunit 1: dltA; membrane protein involved in D-alanine export: dltB; D-alanine transfer protein: dltD; D-alanine--poly(phosphoribitol) ligase subunit 2: dltC.
  D-Alanine + beta-Glycosylated WTA => (Ala)1 (Glc)1 (GlcNAc)1 (Gro)1 (ManNAc)1 (Rib-ol)2 (*)1 (P)3 (PP-Und)1. ATP + D-Alanine + beta-Glycosylated WTA <=> AMP + Diphosphate + G13171 (R12867, EC 6.1.1.13). Catalysed by D-alanine--poly(phosphoribitol) ligase subunit 1: dltA; membrane protein involved in D-alanine export: dltB; D-alanine transfer protein: dltD; D-alanine--poly(phosphoribitol) ligase subunit 2: dltC.
  D-Alanine + alpha-O-GlcNAcylated WTA => (Ala)1 (GlcNAc)2 (Gro)2 (ManNAc)1 (Rib-ol)1 (*)1 (P)3 (PP-Und)1. ATP + D-Alanine + alpha-O-GlcNAcylated WTA <=> AMP + Diphosphate + G13175 (R12871, EC 6.1.1.13). Catalysed by D-alanine--poly(phosphoribitol) ligase subunit 1: dltA; membrane protein involved in D-alanine export: dltB; D-alanine transfer protein: dltD; D-alanine--poly(phosphoribitol) ligase subunit 2: dltC.
  D-Alanine + beta-O-GlcNAcylated WTA => (Ala)1 (GlcNAc)2 (Gro)2 (ManNAc)1 (Rib-ol)1 (*)1 (P)3 (PP-Und)1. ATP + D-Alanine + beta-O-GlcNAcylated WTA <=> AMP + Diphosphate + G13177 (R12873, EC 6.1.1.13). Catalysed by D-alanine--poly(phosphoribitol) ligase subunit 1: dltA; membrane protein involved in D-alanine export: dltB; D-alanine transfer protein: dltD; D-alanine--poly(phosphoribitol) ligase subunit 2: dltC.
  D-Alanine + (GlcNAc)2 (Gro)2 (ManNAc)1 (Rib-ol)1 (*)1 (P)3 (PP-Und)1 => (Ala)1 (GlcNAc)2 (Gro)2 (ManNAc)1 (Rib-ol)1 (*)1 (P)3 (PP-Und)1. ATP + D-Alanine + G13178 <=> AMP + Diphosphate + G13179 (R12875, EC 6.1.1.13). Catalysed by D-alanine--poly(phosphoribitol) ligase subunit 1: dltA; membrane protein involved in D-alanine export: dltB; D-alanine transfer protein: dltD; D-alanine--poly(phosphoribitol) ligase subunit 2: dltC.
  Phosphatidylglycerol + Glc2-DAG => GroP-Glc2DAG. Phosphatidylglycerol + Glc2-DAG <=> 1,2-Diacyl-sn-glycerol + GroP-Glc2DAG (R12900, EC 2.7.8.20). Catalysed by lipoteichoic acid synthase: JW886_04405.
  Phosphatidylglycerol + GroP-Glc2DAG => Polyglycerolphosphate lipoteichoic acid. n Phosphatidylglycerol + GroP-Glc2DAG <=> n 1,2-Diacyl-sn-glycerol + Polyglycerolphosphate lipoteichoic acid (R12901). Catalysed by lipoteichoic acid synthase: JW886_04405.
  UDP-D-glucose + 1,2-Diacyl-sn-glycerol => alpha-Glc-DAG. UDP-D-glucose + 1,2-Diacyl-sn-glycerol <=> UDP + alpha-Glc-DAG (R12902, EC 2.4.1.337). Catalysed by 1,2-diacylglycerol 3-alpha-glucosyltransferase: JW886_00420.
  Phosphatidylglycerol + GroP-Gal-Glc-DAG => Polyglycerolphosphate lipoteichoic acid. n Phosphatidylglycerol + GroP-Gal-Glc-DAG <=> n 1,2-Diacyl-sn-glycerol + Polyglycerolphosphate lipoteichoic acid (R12813). Catalysed by lipoteichoic acid synthase: JW886_04405.

Other genes on the map:
  JW886_03070: LCP family protein [K01005; EC 2.7.8.-]
  JW886_08020: LCP family protein [K01005; EC 2.7.8.-]

Name of this pathway: Teichoic acid biosynthesis - Lactococcus taiwanensis
KEGG pathway lti00552
Class: Metabolism > Glycan biosynthesis and metabolism
